Organism: Eragrostis curvula
Source: MapMan bin assignment (PLAZA 5.0)

Genes assigned to this bin (7):
EJB05_06148, EJB05_11272, EJB05_11307, EJB05_11315, EJB05_27884, EJB05_57005, EJB05_57076

MapMan bin: External stimuli response > gravity > sensing and signalling > signalling protein factor (LAZY)
Identifier: 26.3.1.2
Parent bin: External stimuli response > gravity > sensing and signalling
